Organism: Candidatus Kinetoplastidibacterium desouzai TCC079E. Proteins placed by automatic annotation (unreviewed entries).

Member: D-alanine--D-alanine ligase (EC 6.3.2.4). Genes: ddl (CDSE_0875, M1LV10)
  2 D-alanine + ATP = D-alanyl-D-alanine + ADP + phosphate + H(+) [RHEA:11224]
Member: UDP-N-acetylmuramate dehydrogenase (EC 1.3.1.98). Genes: murB (CDSE_0830, M1LSH2)
  UDP-N-acetyl-alpha-D-muramate + NADP(+) = UDP-N-acetyl-3-O-(1-carboxyvinyl)-alpha-D-glucosamine + NADPH + H(+) [RHEA:12248]
Member: UDP-N-acetylmuramoyl-L-alanine--D-glutamate ligase (EC 6.3.2.9). Genes: murD (CDSE_0878, M1LN25)
  UDP-N-acetyl-alpha-D-muramoyl-L-alanine + D-glutamate + ATP = UDP-N-acetyl-alpha-D-muramoyl-L-alanyl-D-glutamate + ADP + phosphate + H(+) [RHEA:16429]
Member: UDP-N-acetylglucosamine 1-carboxyvinyltransferase (EC 2.5.1.7). Genes: murA (CDSE_0232, M1LLF1)
  phosphoenolpyruvate + UDP-N-acetyl-alpha-D-glucosamine = UDP-N-acetyl-3-O-(1-carboxyvinyl)-alpha-D-glucosamine + phosphate [RHEA:18681]
Member: UDP-N-acetylmuramate--L-alanine ligase (EC 6.3.2.8). Genes: murC (CDSE_0876, M1M4I4)
  UDP-N-acetyl-alpha-D-muramate + L-alanine + ATP = UDP-N-acetyl-alpha-D-muramoyl-L-alanine + ADP + phosphate + H(+) [RHEA:23372]
Member: UDP-N-acetylmuramoyl-L-alanyl-D-glutamate--2,6-diaminopimelate ligase (EC 6.3.2.13); UDP-N-acetylmuramoyl-tripeptide--D-alanyl-D-alanine ligase (EC 6.3.2.10). Genes: murE (CDSE_0880, M1LV16)
  UDP-N-acetyl-alpha-D-muramoyl-L-alanyl-D-glutamate + meso-2,6-diaminopimelate + ATP = UDP-N-acetyl-alpha-D-muramoyl-L-alanyl-gamma-D-glutamyl-meso-2,6-diaminopimelate + ADP + phosphate + H(+) [RHEA:23676]
  D-alanyl-D-alanine + UDP-N-acetyl-alpha-D-muramoyl-L-alanyl-gamma-D-glutamyl-meso-2,6-diaminopimelate + ATP = UDP-N-acetyl-alpha-D-muramoyl-L-alanyl-gamma-D-glutamyl-meso-2,6-diaminopimeloyl-D-alanyl-D-alanine + ADP + phosphate + H(+) [RHEA:28374]
Member: peptidoglycan glycosyltransferase (EC 2.4.99.28). Genes: mrdB (CDSE_0099, M1LSY5), CDSE_0146 (M1LT47)
  [GlcNAc-(1->4)-Mur2Ac(oyl-L-Ala-gamma-D-Glu-L-Lys-D-Ala-D-Ala)](n)-di-trans,octa-cis-undecaprenyl diphosphate + beta-D-GlcNAc-(1->4)-Mur2Ac(oyl-L-Ala-gamma-D-Glu-L-Lys-D-Ala-D-Ala)-di-trans,octa-cis-undecaprenyl diphosphate = [GlcNAc-(1->4)-Mur2Ac(oyl-L-Ala-gamma-D-Glu-L-Lys-D-Ala-D-Ala)](n+1)-di-trans,octa-cis-undecaprenyl diphosphate + di-trans,octa-cis-undecaprenyl diphosphate + H(+) [RHEA:23708]
Member: phospho-N-acetylmuramoyl-pentapeptide-transferase (EC 2.7.8.13). Genes: mraY (CDSE_0879, M1L2Z3)
  UDP-N-acetyl-alpha-D-muramoyl-L-alanyl-gamma-D-glutamyl-meso-2,6-diaminopimeloyl-D-alanyl-D-alanine + di-trans,octa-cis-undecaprenyl phosphate = di-trans,octa-cis-undecaprenyl diphospho-N-acetyl-alpha-D-muramoyl-L-alanyl-D-glutamyl-meso-2,6-diaminopimeloyl-D-alanyl-D-alanine + UMP [RHEA:28386]
Member: undecaprenyldiphospho-muramoylpentapeptide beta-N-acetylglucosaminyltransferase (EC 2.4.1.227). Genes: murG (CDSE_0877, M1LSM6)
  di-trans,octa-cis-undecaprenyl diphospho-N-acetyl-alpha-D-muramoyl-L-alanyl-D-glutamyl-meso-2,6-diaminopimeloyl-D-alanyl-D-alanine + UDP-N-acetyl-alpha-D-glucosamine = di-trans,octa-cis-undecaprenyl diphospho-[N-acetyl-alpha-D-glucosaminyl-(1->4)]-N-acetyl-alpha-D-muramoyl-L-alanyl-D-glutamyl-meso-2,6-diaminopimeloyl-D-alanyl-D-alanine + UDP + H(+) [RHEA:31227]
Other members. Genes: CDSE_0129 (M1LNH9), murJ (CDSE_0530, M1M3L8)

Pathway: peptidoglycan biosynthesis (cell wall biogenesis) in Candidatus Kinetoplastidibacterium desouzai TCC079E.
